IMP biosynthesis via de novo pathway in Bacterioplanes sanyensis

Class: Purine metabolism. Proteins placed by automatic annotation (unreviewed entries).

Sub-pathway: IMP from 5-formamido-1-(5-phospho-D-ribosyl)imidazole-4-carboxamide
Step 1 of 1: IMP cyclohydrolase (EC 3.5.4.10); phosphoribosylaminoimidazolecarboxamide formyltransferase (EC 2.1.2.3). Genes: purH (CHH28_09700, A0A222FIX1)
  IMP + H2O = 5-formamido-1-(5-phospho-D-ribosyl)imidazole-4-carboxamide [RHEA:18445]
  (6R)-10-formyltetrahydrofolate + 5-amino-1-(5-phospho-beta-D-ribosyl)imidazole-4-carboxamide = 5-formamido-1-(5-phospho-D-ribosyl)imidazole-4-carboxamide + (6S)-5,6,7,8-tetrahydrofolate [RHEA:22192]

Sub-pathway: N(1)-(5-phospho-D-ribosyl)glycinamide from 5-phospho-alpha-D-ribose 1-diphosphate
Step 1 of 2: amidophosphoribosyltransferase (EC 2.4.2.14). Genes: purF (CHH28_15055, A0A222FLM3)
  5-phospho-beta-D-ribosylamine + L-glutamate + diphosphate = 5-phospho-alpha-D-ribose 1-diphosphate + L-glutamine + H2O [RHEA:14905]
Step 2 of 2: phosphoribosylamine--glycine ligase (EC 6.3.4.13). Genes: purD (CHH28_09695, A0A222FIR4)
  5-phospho-beta-D-ribosylamine + glycine + ATP = N(1)-(5-phospho-beta-D-ribosyl)glycinamide + ADP + phosphate + H(+) [RHEA:17453]

Sub-pathway: N(2)-formyl-N(1)-(5-phospho-D-ribosyl)glycinamide from N(1)-(5-phospho-D-ribosyl)glycinamide (10-formyl THF route)
Step 1 of 1: phosphoribosylglycinamide formyltransferase 1 (EC 2.1.2.2). Genes: purN (CHH28_17535, A0A222FMW4)
  N(1)-(5-phospho-beta-D-ribosyl)glycinamide + (6R)-10-formyltetrahydrofolate = N(2)-formyl-N(1)-(5-phospho-beta-D-ribosyl)glycinamide + (6S)-5,6,7,8-tetrahydrofolate + H(+) [RHEA:15053]

Sub-pathway: N(2)-formyl-N(1)-(5-phospho-D-ribosyl)glycinamide from N(1)-(5-phospho-D-ribosyl)glycinamide (formate route)
Step 1 of 1: phosphoribosylglycinamide formyltransferase 2 (EC 6.3.1.21). Genes: purT (CHH28_15925, A0A222FNV9)
  N(1)-(5-phospho-beta-D-ribosyl)glycinamide + formate + ATP = N(2)-formyl-N(1)-(5-phospho-beta-D-ribosyl)glycinamide + ADP + phosphate + H(+) [RHEA:24829]

Sub-pathway: 5-amino-1-(5-phospho-D-ribosyl)imidazole from N(2)-formyl-N(1)-(5-phospho-D-ribosyl)glycinamide
Step 1 of 2: phosphoribosylformylglycinamidine synthase (EC 6.3.5.3). Genes: purL (CHH28_10010, A0A222FJP0)
  N(2)-formyl-N(1)-(5-phospho-beta-D-ribosyl)glycinamide + L-glutamine + ATP + H2O = 2-formamido-N(1)-(5-O-phospho-beta-D-ribosyl)acetamidine + L-glutamate + ADP + phosphate + H(+) [RHEA:17129]
Step 2 of 2: phosphoribosylformylglycinamidine cyclo-ligase (EC 6.3.3.1). Genes: purM (CHH28_17530, A0A222FMV7)
  2-formamido-N(1)-(5-O-phospho-beta-D-ribosyl)acetamidine + ATP = 5-amino-1-(5-phospho-beta-D-ribosyl)imidazole + ADP + phosphate + H(+) [RHEA:23032]

Sub-pathway: 5-amino-1-(5-phospho-D-ribosyl)imidazole-4-carboxylate from 5-amino-1-(5-phospho-D-ribosyl)imidazole (N5-CAIR route)
Step 1 of 2: 5-(carboxyamino)imidazole ribonucleotide synthase (EC 6.3.4.18). Genes: purK (CHH28_17025, A0A222FPV0)
  5-amino-1-(5-phospho-beta-D-ribosyl)imidazole + hydrogencarbonate + ATP = 5-carboxyamino-1-(5-phospho-D-ribosyl)imidazole + ADP + phosphate + 2 H(+) [RHEA:19317]
Step 2 of 2: 5-(carboxyamino)imidazole ribonucleotide mutase (EC 5.4.99.18). Genes: purE (CHH28_17020, A0A222FNK6)
  5-carboxyamino-1-(5-phospho-D-ribosyl)imidazole + H(+) = 5-amino-1-(5-phospho-D-ribosyl)imidazole-4-carboxylate [RHEA:13193]

Sub-pathway: 5-amino-1-(5-phospho-D-ribosyl)imidazole-4-carboxamide from 5-amino-1-(5-phospho-D-ribosyl)imidazole-4-carboxylate
Step 1 of 2: phosphoribosylaminoimidazolesuccinocarboxamide synthase (EC 6.3.2.6). Genes: purC (CHH28_12655, A0A222FM60)
  5-amino-1-(5-phospho-D-ribosyl)imidazole-4-carboxylate + L-aspartate + ATP = (2S)-2-[5-amino-1-(5-phospho-beta-D-ribosyl)imidazole-4-carboxamido]succinate + ADP + phosphate + 2 H(+) [RHEA:22628]
Step 2 of 2: adenylosuccinate lyase (EC 4.3.2.2). Genes: CHH28_15560 (A0A222FR38)
  (2S)-2-[5-amino-1-(5-phospho-beta-D-ribosyl)imidazole-4-carboxamido]succinate = 5-amino-1-(5-phospho-beta-D-ribosyl)imidazole-4-carboxamide + fumarate [RHEA:23920]
  N(6)-(1,2-dicarboxyethyl)-AMP = fumarate + AMP [RHEA:16853]

Sub-pathway: formate from 10-formyl-5,6,7,8-tetrahydrofolate
Step 1 of 1: formyltetrahydrofolate deformylase (EC 3.5.1.10). Genes: purU (CHH28_01150, A0A222FFG5)
  (6R)-10-formyltetrahydrofolate + H2O = (6S)-5,6,7,8-tetrahydrofolate + formate + H(+) [RHEA:19833]
